Citrobacter sp. XT1-2-2 XT1_2_2
===============================

Carbohydrate-active enzymes of this genome, by CAZy family (locus or protein name [GenBank protein]).
Taxonomy ID: 2942480
Lineage: cellular organisms; Bacteria; Pseudomonadati; Pseudomonadota; Gammaproteobacteria; Enterobacterales; Enterobacteriaceae; Citrobacter; unclassified Citrobacter
Glycoside Hydrolases (GH) in 47 proteins; GlycosylTransferases (GT) in 50 proteins; Carbohydrate Esterases (CE) in 5 proteins; Carbohydrate-Binding Modules (CBM) in 10 proteins

GH1
  M4I31_06685 [UQX60629.1]
  M4I31_00215 [UQX59429.1]
  M4I31_04135 (BglA) [UQX60156.1]
  M4I31_05230 [UQX60362.1]
GH2
  M4I31_18260 [UQX58343.1]
  M4I31_10325 [UQX61296.1]
GH3
  M4I31_08350 (BglX) [UQX60929.1]
  M4I31_14030 (NagZ) [UQX57566.1]
GH4
  M4I31_13295 [UQX57438.1]
GH13
  M4I31_10900 [UQX61398.1]
  M4I31_09475 (AmyA) [UQX61136.1]
  M4I31_20925 (TreC) [UQX58832.1]
  M4I31_00860 (MalS) [UQX59552.1]
GH18
  M4I31_13510 [UQX57478.1]
GH23
  M4I31_10245 (EmtA) [UQX61281.1]
  M4I31_06345 (MltF) [UQX60563.1]
  M4I31_03875 (MltC) [UQX60106.1]
  M4I31_20225 (SltY) [UQX58710.1]
GH23+CBM50+CBM50
  M4I31_19100 (MltD) [UQX58498.1]
GH24
  M4I31_22890 [UQX59189.1]
  M4I31_01115 (fragment) [UQX59599.1]
GH30
  M4I31_21120 (SrfJ) [UQX58871.1]
GH31
  M4I31_00415 (YicI) [UQX59467.1]
  M4I31_23225 [UQX59254.1]
GH37
  M4I31_01130 [UQX59601.1]
  M4I31_10260 [UQX61284.1]
GH43
  M4I31_19610 [UQX58589.1]
GH65
  M4I31_10935 [UQX61405.1]
GH73
  M4I31_14255 (FlgJ) [UQX57606.1]
GH77
  M4I31_01595 (MalQ) [UQX59692.1]
GH88
  M4I31_12735 [UQX57338.1]
GH102
  M4I31_04610 (MltA) [UQX60243.1]
GH103
  M4I31_05305 (MltB) [UQX60377.1]
GH104
  M4I31_05965 [UQX60497.1]
GH105
  M4I31_09790 [UQX61194.1]
GH127
  M4I31_00790 [UQX59539.1]
GH186
  M4I31_14415 (MdoG) [UQX61713.1]
  M4I31_11270 [UQX61467.1]
GHnc
  M4I31_00865 [UQX59553.1]
  M4I31_00100 [UQX59406.1]
  M4I31_14170 (YceG) [UQX57589.1]
GT2
  M4I31_11395 [UQX61489.1]
  M4I31_08895 [UQX61030.1]
  M4I31_00640 [UQX59510.1]
  M4I31_08765 (WcaE) [UQX61006.1]
  M4I31_14410 (MdoH) [UQX57634.1]
  M4I31_00605 [UQX59503.1]
  M4I31_07735 (ArnC) [UQX60812.1]
  M4I31_08745 (WcaA) [UQX61002.1]
  M4I31_04355 (PgaC) [UQX60196.1]
  M4I31_05615 [UQX60433.1]
  M4I31_18850 [UQX58453.1]
  M4I31_08885 [UQX61028.1]
GT2+GT25
  M4I31_18845 [UQX58452.1]
GT4
  M4I31_08820 (WcaL) [UQX61016.1]
  M4I31_08910 [UQX61032.1]
  M4I31_08905 [UQX61031.1]
  M4I31_00575 [UQX59497.1]
  M4I31_08790 (WcaI) [UQX61011.1]
  M4I31_05620 [UQX60434.1]
  M4I31_05625 [UQX60435.1]
GT5
  M4I31_01555 (GlgA) [UQX59684.1]
GT8
  M4I31_00590 [UQX59500.1]
  M4I31_00595 [UQX59501.1]
  M4I31_00585 [UQX59499.1]
GT9
  M4I31_00615 (RfaC) [UQX59505.1]
  M4I31_00600 (RfaQ) [UQX59502.1]
  M4I31_00620 (RfaF) [UQX59506.1]
GT19
  M4I31_19245 (LpxB) [UQX58521.1]
GT20
  M4I31_09675 (OtsA) [UQX61172.1]
GT25+GT2
  M4I31_18855 [UQX58454.1]
GT26
  M4I31_23605 (RffM) [UQX59316.1]
GT28
  M4I31_19710 (MurG) [UQX58609.1]
GT30
  M4I31_00570 (WaaA) [UQX59496.1]
GT35
  M4I31_01590 (MalP) [UQX59691.1]
  M4I31_15425 (GlgP) [UQX57824.1]
  M4I31_01560 (GlgP) [UQX59685.1]
GT51
  M4I31_19425 (MrcB) [UQX58556.1]
  M4I31_06565 (PbpC) [UQX60606.1]
  M4I31_02620 (MtgA) [UQX59877.1]
  M4I31_01690 (MrcA) [UQX59709.1]
GT56
  M4I31_23615 [UQX59318.1]
GT83
  M4I31_07720 (ArnT) [UQX60809.1]
GT119
  M4I31_19715 (FtsW) [UQX58610.1]
  M4I31_16405 (MrdB) [UQX58000.1]
GT120
  M4I31_23610 (WzyE) [UQX59317.1]
GT121
  M4I31_00610 [UQX59504.1]
  M4I31_08900 [UQX61653.1]
GTnc
  M4I31_08755 (WcaC) [UQX61004.1]
CE4+GH153
  M4I31_04350 (PgaB) [UQX60195.1]
CE8
  M4I31_15775 [UQX57892.1]
CE9
  M4I31_16245 (NagA) [UQX57975.1]
  M4I31_03010 (NagA) [UQX59949.1]
CE11
  M4I31_19680 (LpxC) [UQX58603.1]
CBM5+GH18
  M4I31_01980 [UQX59764.1]
  M4I31_03495 [UQX60038.1]
CBM34+GH13
  M4I31_17950 (MalZ) [UQX58286.1]
CBM48+GH13
  M4I31_01540 (GlgB) [UQX59681.1]
  M4I31_01545 (GlgX) [UQX59682.1]
CBM50
  M4I31_05495 (LysM) [UQX60409.1]
  M4I31_09885 (MepM) [UQX61213.1]
  M4I31_04225 [UQX60172.1]
  M4I31_04895 (NlpD) [UQX60299.1]